Cysteine and methionine metabolism in Qiania dongpingensis
Subsystem of 2763669.3 (emmamglass/ProbioticsAndWomensHealth), a genome-scale metabolic model of Qiania dongpingensis. It holds 28 reactions and 36 genes.
The model file names no subsystems; reactions are grouped by the subsystem or pathway that their identifiers have in BiGG, VMH, KEGG or MetaCyc, so a group may be only a fragment of its pathway.
Gene identifiers with a prefix, such as coo:CCU_23510, appear to be sequence matches in KEGG and can belong to other species.

- L-Cystine + H2O <-> Thiocysteine + NH3 + Pyruvate in the cytosol. L-Cystine L-Cysteine-Lyase (Deaminating) (EC 4.4.1.1, 4.4.1.8), encoded by coo:CCU_23510.
- (2R)-3-Sulfolactate + NAD <-> 3-Sulfopyruvate + NADH + H+ in the cytosol. (R)-2-hydroxyacid:NAD+ oxidoreductase (EC 1.1.1.272, 1.1.1.337), encoded by mjh:JH146_0548 or mig:Metig_0716.
- L-Cysteate + 2-Oxoglutarate <-> L-Glutamate + 3-Sulfopyruvate in the cytosol. L-Cysteate:2-oxoglutarate aminotransferase (EC 2.6.1.1), encoded by ckl:CKL_0889 or ccoh:SAMEA4530647_1114 or tro:trd_1303 or cchv:BTM20_04870.
- 3-Sulfinoalanine + 2-Oxoglutarate <-> 3-Sulfinopyruvate + L-Glutamate in the cytosol. 3-Sulfino-L-Alanine:2-Oxoglutarate Aminotransferase (EC 2.6.1.1), encoded by ckl:CKL_0889 or ccoh:SAMEA4530647_1114 or tro:trd_1303 or cchv:BTM20_04870.
- Mercaptopyruvate + L-Glutamate <-> 2-Oxoglutarate + L-Cysteine in the cytosol. CGT (EC 2.6.1.1, 2.6.1.3), encoded by ckl:CKL_0889 or ccoh:SAMEA4530647_1114 or tro:trd_1303 or cchv:BTM20_04870.
- 4-methylthio 2-oxobutyrate + L-Glutamate <-> 2-Oxoglutarate + L-Methionine in the cytosol. 2-keto-4-methylthiobutyrate transamination (EC 2.6.1.5, 2.6.1.57), encoded by mdv:C5Q96_00430.
- L-Methionine + H2O + ATP -> Phosphate + PPi + S-Adenosyl-L-methionine + H+ in the cytosol. Methionine Adenosyltransferase (EC 2.5.1.6), encoded by ehl:EHLA_0336.
- S-Adenosyl-L-methionine + DNA cytosine <-> S-Adenosyl-homocysteine + DNA 5-methylcytosine + H+ in the cytosol. DNA (cytosine-5-)-methyltransferase (EC 2.1.1.37), encoded by ank:AnaeK_3948 or anr:Ana3638_05625 or sgq:SGLAD_v1c04160 or blau:DQQ01_14690 or plh:VT85_23895 or ere:EUBREC_0163.
- H2O + S-Adenosyl-homocysteine <-> S-Ribosylhomocysteine + Adenine in the cytosol. S-Adenosyl-L-homocysteine homocysteinylribohydrolase (EC 3.2.2.9), encoded by alf:CFBP5473_19280 or lacy:A4V08_15010.
- H2O + 5-Methylthioadenosine <-> 5-Methylthio-D-ribose + Adenine in the cytosol. 5'-methylthioadenosine nucleosidase (EC 3.2.2.16, 3.2.2.9), encoded by alf:CFBP5473_19280 or lacy:A4V08_15010.
- ATP + 5-Methylthio-D-ribose -> ADP + H+ + methylthioribose-1-phosphate in the cytosol. ATP:S5-methyl-5-thio-D-ribose 1-phosphotransferase (EC 2.7.1.100), encoded by csh:Closa_1815.
- methylthioribose-1-phosphate <-> methylthioribulose-1-phosphate in the cytosol. 5-Methylthio-5-deoxy-D-ribose-1-phosphate ketol-isomerase (EC 5.3.1.23), encoded by csh:Closa_1816.
- S-Ribosylhomocysteine -> N-(3-Oxododecanoyl)homoserine lactone + Homocysteine in the cytosol. S-(5-deoxy-D-ribos-5-yl)-L-homocysteine homocysteine-lyase[(4S)-4,5-dihydroxypentan-2,3-dione-forming] (EC 4.4.1.21), encoded by blau:DQQ01_05405.
- Homocysteine + 5-Methyltetrahydrofolate <-> L-Methionine + Tetrahydrofolate in the cytosol. 5-Methyltetrahydrofolate:L-homocysteine S-methyltransferase (EC 2.1.1.13), encoded by bpro:PMF13cell1_00724 or daa:AKL17_2636.
- H2O + S-Adenosyl-homocysteine <-> Homocysteine + Adenosine in the cytosol. ADENOSYLHOMOCYSTEINASE-RXN (EC 3.3.1.1), encoded by slx:SLAV_35870.
- L-Cysteine + H2O -> H2S + NH3 + Pyruvate + H+ in the cytosol. L-Cysteine Hydrogen-Sulfide-Lyase (Deaminating; Pyruvate-Forming) (EC 4.1.99.1, 4.4.1.1, 4.4.1.28), encoded by mfe:Mefer_1194 or coo:CCU_23510.
- H2S + O-Acetyl-L-serine -> Acetate + L-Cysteine in the cytosol. Cysteine Synthase (EC 2.5.1.47, 2.5.1.65), encoded by fpr:FP2_22970 or pfla:Pflav_073950 or cmiu:B1H56_02330.
- L-Cysteine + O-Acetyl-L-homoserine -> Acetate + H+ + Cystathionine in the cytosol. O-Acetyl-L-Homoserine Succinate-Lyase (Adding Cysteine) (EC 2.5.1.48), encoded by mcb:Mycch_4083.
- L-Cysteine + O-Succinyl-L-homoserine -> Succinate + H+ + (2R)-2-azaniumyl-4-{[(2R)-2-azaniumyl-2-carboxylatoethyl]sulfanyl}butanoate in the cytosol. O-Succinylhomoserine (Thiol)-Lyase (EC 2.5.1.48, 4.2.99.9), encoded by mcb:Mycch_4083.
- (2R)-2-azaniumyl-4-{[(2R)-2-azaniumyl-2-carboxylatoethyl]sulfanyl}butanoate + H2O -> Homocysteine + NH3 + Pyruvate in the cytosol. Beta-cystathionase (EC 4.4.1.8), encoded by coo:CCU_23510.
- O-Acetyl-L-homoserine + H2S -> Acetate + Homocysteine in the cytosol. O-Acetyl-L-Homoserine:Hydrogen Sulfide S-(3-Amino-3-Carboxypropyl)Transferase (EC 2.5.1.49, 4.2.99.10), encoded by mer:MMINT_11290 or bfr:BF3545 or aeq:AEQU_1955.
- Acetyl-CoA + L-Serine <-> CoA + O-Acetyl-L-serine in the cytosol. Serine Acetyltransferase (EC 2.3.1.30), encoded by rto:RTO_18080.
- L-Homoserine + Succinyl-CoA -> O-Succinyl-L-homoserine + CoA in the cytosol. Homoserine O-Succinyltransferase (EC 2.3.1.46), encoded by lacy:A4V08_32485 or mel:Metbo_1213.
- H2O + O-Succinyl-L-homoserine -> NH3 + Succinate + H+ + 2-Oxobutyrate in the cytosol. METBALT-RXN (EC 2.5.1.48, 4.3.1.-), encoded by mcb:Mycch_4083.
- Acetyl-CoA + L-Homoserine -> CoA + O-Acetyl-L-homoserine in the cytosol. Acetyl-CoA:L-homoserine O-acetyltransferase (EC 2.3.1.31), encoded by lacy:A4V08_32485 or mel:Metbo_1213.
- 3-Mercaptolactate + NAD <-> NADH + H+ + Mercaptopyruvate in the cytosol. 3-Mercaptolactate:NAD+ oxidoreductase (EC 1.1.1.27), encoded by bpro:PMF13cell1_01950.
- Putrescine + S-Adenosylmethioninamine <-> 5-Methylthioadenosine + Spermidine + H+ in the cytosol. Putrescine Aminopropyltransferase (EC 2.5.1.16), encoded by blj:BLD_0231.
- Spermine + H+ + 5-Methylthioadenosine <-> Spermidine + S-Adenosylmethioninamine in the cytosol. S-Adenosylmethioninamine:Spermidine 3-Aminopropyltransferase (EC 2.5.1.16, 2.5.1.22), encoded by blj:BLD_0231.